One subsystem of EMBL GEMs Sphingopyxis witflariensis DSM 14551, a genome-scale metabolic model of Sphingopyxis witflariensis DSM 14551: 115 reactions and 41 genes.
The model file names no subsystems; reactions are grouped by the subsystem or pathway that their identifiers have in BiGG, VMH, KEGG or MetaCyc, so a group may be only a fragment of its pathway.

- Acetoacetyl-ACP + H+ + NADPH <=> (3R)-3-Hydroxyacyl-[acyl-carrier protein] + NADP+ in the cytosol. 3-oxoacyl-[acyl-carrier-protein] reductase (n-C4:0) (EC 1.1.1.100), encoded by WP_054590045.1 or WP_088471625.1 or WP_088471764.1 or WP_088473921.1 or WP_088473926.1.
- (3R)-3-Hydroxyacyl-[acyl-carrier protein] => But-2-enoyl-[acyl-carrier protein] + H2O in the cytosol. 3-hydroxyacyl-[acyl-carrier-protein] dehydratase (n-C4:0) (EC 4.2.1.58), encoded by WP_088473252.1.
- But-2-enoyl-[acyl-carrier protein] + H+ + NADH => Butyryl-ACP (n-C4:0ACP) + NAD+ in the cytosol. Enoyl-[acyl-carrier-protein] reductase (NADH) (n-C4:0) (EC 2.3.1.-), encoded by WP_088472993.1 or WP_088473823.1.
- Butyryl-ACP (n-C4:0ACP) + H+ + Malonyl-[acyl-carrier protein] => 3-Oxohexanoyl-[acyl-carrier protein] + Acyl carrier protein + CO2 in the cytosol. 3-oxoacyl-[acyl-carrier-protein] synthase (n-C6:0) (EC 2.3.1.86), encoded by WP_088471532.1 or WP_088473083.1.
- 3-Oxohexanoyl-[acyl-carrier protein] + H+ + NADPH <=> (R)-3-Hydroxyhexanoyl-[acyl-carrier protein] + NADP+ in the cytosol. 3-oxoacyl-[acyl-carrier-protein] reductase (n-C6:0) (EC 2.3.1.86), encoded by WP_054590045.1 or WP_088471625.1 or WP_088471764.1 or WP_088473921.1 or WP_088473926.1.
- (R)-3-Hydroxyhexanoyl-[acyl-carrier protein] => H2O + Trans-Hex-2-enoyl-[acyl-carrier protein] in the cytosol. 3-hydroxyacyl-[acyl-carrier-protein] dehydratase (n-C6:0) (EC 4.2.1.59), encoded by WP_088473252.1.
- H+ + NADH + Trans-Hex-2-enoyl-[acyl-carrier protein] => Hexanoyl-ACP (n-C6:0ACP) + NAD+ in the cytosol. Enoyl-[acyl-carrier-protein] reductase (NADH) (n-C6:0) (EC 2.3.1.-), encoded by WP_088472993.1 or WP_088473823.1.
- H+ + Hexanoyl-ACP (n-C6:0ACP) + Malonyl-[acyl-carrier protein] => 3-Oxooctanoyl-[acyl-carrier protein] + Acyl carrier protein + CO2 in the cytosol. 3-oxoacyl-[acyl-carrier-protein] synthase (n-C8:0) (EC 2.3.1.86), encoded by WP_088471532.1 or WP_088473083.1.
- 3-Oxooctanoyl-[acyl-carrier protein] + H+ + NADPH <=> (R)-3-Hydroxyoctanoyl-[acyl-carrier protein] + NADP+ in the cytosol. 3-oxoacyl-[acyl-carrier-protein] reductase (n-C8:0) (EC 2.3.1.86), encoded by WP_054590045.1 or WP_088471625.1 or WP_088471764.1 or WP_088473921.1 or WP_088473926.1.
- (R)-3-Hydroxyoctanoyl-[acyl-carrier protein] => H2O + Trans-Oct-2-enoyl-[acyl-carrier protein] in the cytosol. 3-hydroxyacyl-[acyl-carrier-protein] dehydratase (n-C8:0) (EC 4.2.1.59), encoded by WP_088473252.1.
- H+ + NADH + Trans-Oct-2-enoyl-[acyl-carrier protein] => NAD+ + Octanoyl-ACP (n-C8:0ACP) in the cytosol. Enoyl-[acyl-carrier-protein] reductase (NADH) (n-C8:0) (EC 2.3.1.-), encoded by WP_088472993.1 or WP_088473823.1.
- H+ + Malonyl-[acyl-carrier protein] + Octanoyl-ACP (n-C8:0ACP) => 3-Oxodecanoyl-[acyl-carrier protein] + Acyl carrier protein + CO2 in the cytosol. 3-oxoacyl-[acyl-carrier-protein] synthase (n-C10:0) (EC 2.3.1.86), encoded by WP_088471532.1 or WP_088473083.1.
- 3-Oxodecanoyl-[acyl-carrier protein] + H+ + NADPH <=> (R)-3-Hydroxydecanoyl-[acyl-carrier protein] + NADP+ in the cytosol. 3-oxoacyl-[acyl-carrier-protein] reductase (n-C10:0) (EC 2.3.1.86), encoded by WP_054590045.1 or WP_088471625.1 or WP_088471764.1 or WP_088473921.1 or WP_088473926.1.
- (R)-3-Hydroxydecanoyl-[acyl-carrier protein] => H2O + Trans-Dec-2-enoyl-[acyl-carrier protein] in the cytosol. 3-hydroxyacyl-[acyl-carrier-protein] dehydratase (n-C10:0) (EC 4.2.1.59), encoded by WP_088473252.1.
- H+ + NADH + Trans-Dec-2-enoyl-[acyl-carrier protein] => Decanoyl-ACP (n-C10:0ACP) + NAD+ in the cytosol. Enoyl-[acyl-carrier-protein] reductase (NADH) (n-C10:0) (EC 2.3.1.-), encoded by WP_088472993.1 or WP_088473823.1.
- Decanoyl-ACP (n-C10:0ACP) + H+ + Malonyl-[acyl-carrier protein] => 3-Oxododecanoyl-[acyl-carrier protein] + Acyl carrier protein + CO2 in the cytosol. 3-oxoacyl-[acyl-carrier-protein] synthase (n-C12:0) (EC 2.3.1.86), encoded by WP_088471532.1 or WP_088473083.1.
- 3-Oxododecanoyl-[acyl-carrier protein] + H+ + NADPH <=> (R)-3-Hydroxydodecanoyl-[acyl-carrier protein] + NADP+ in the cytosol. 3-oxoacyl-[acyl-carrier-protein] reductase (n-C12:0) (EC 2.3.1.86), encoded by WP_054590045.1 or WP_088471625.1 or WP_088471764.1 or WP_088473921.1 or WP_088473926.1.
- (R)-3-Hydroxydodecanoyl-[acyl-carrier protein] => H2O + Trans-Dodec-2-enoyl-[acyl-carrier protein] in the cytosol. 3-hydroxyacyl-[acyl-carrier-protein] dehydratase (n-C12:0) (EC 4.2.1.59), encoded by WP_088473252.1.
- H+ + NADH + Trans-Dodec-2-enoyl-[acyl-carrier protein] => Dodecanoyl-ACP (n-C12:0ACP) + NAD+ in the cytosol. Enoyl-[acyl-carrier-protein] reductase (NADH) (n-C12:0) (EC 2.3.1.-), encoded by WP_088472993.1 or WP_088473823.1.
- Dodecanoyl-ACP (n-C12:0ACP) + H+ + Malonyl-[acyl-carrier protein] => 3-Oxotetradecanoyl-[acyl-carrier protein] + Acyl carrier protein + CO2 in the cytosol. 3-oxoacyl-[acyl-carrier-protein] synthase (n-C14:0) (EC 2.3.1.86), encoded by WP_088471532.1 or WP_088473083.1.
- 3-Oxotetradecanoyl-[acyl-carrier protein] + H+ + NADPH <=> (R)-3-Hydroxytetradecanoyl-[acyl-carrier protein] + NADP+ in the cytosol. 3-oxoacyl-[acyl-carrier-protein] reductase (n-C14:0) (EC 2.3.1.86), encoded by WP_054590045.1 or WP_088471625.1 or WP_088471764.1 or WP_088473921.1 or WP_088473926.1.
- (R)-3-Hydroxytetradecanoyl-[acyl-carrier protein] => H2O + Trans-Tetradec-2-enoyl-[acyl-carrier protein] in the cytosol. 3-hydroxyacyl-[acyl-carrier-protein] dehydratase (n-C14:0) (EC 4.2.1.59), encoded by WP_088473252.1.
- H+ + NADH + Trans-Tetradec-2-enoyl-[acyl-carrier protein] => Myristoyl-ACP (n-C14:0ACP) + NAD+ in the cytosol. Enoyl-[acyl-carrier-protein] reductase (NADH) (n-C14:0) (EC 2.3.1.-), encoded by WP_088472993.1 or WP_088473823.1.
- H+ + Malonyl-[acyl-carrier protein] + Myristoyl-ACP (n-C14:0ACP) => 3-Oxohexadecanoyl-[acyl-carrier protein] + Acyl carrier protein + CO2 in the cytosol. 3-oxoacyl-[acyl-carrier-protein] synthase (n-C16:0) (EC 2.3.1.86), encoded by WP_088471532.1 or WP_088473083.1.
- 3-Oxohexadecanoyl-[acyl-carrier protein] + H+ + NADPH <=> R-3-hydroxypalmitoyl-[acyl-carrier protein] + NADP+ in the cytosol. 3-oxoacyl-[acyl-carrier-protein] reductase (n-C16:0) (EC 2.3.1.86), encoded by WP_054590045.1 or WP_088471625.1 or WP_088471764.1 or WP_088473921.1 or WP_088473926.1.
- R-3-hydroxypalmitoyl-[acyl-carrier protein] => H2O + Trans-Hexadec-2-enoyl-[acyl-carrier protein] in the cytosol. 3-hydroxyacyl-[acyl-carrier-protein] dehydratase (n-C16:0) (EC 4.2.1.59), encoded by WP_088473252.1.
- H+ + NADH + Trans-Hexadec-2-enoyl-[acyl-carrier protein] => NAD+ + Palmitoyl-ACP (n-C16:0ACP) in the cytosol. Enoyl-[acyl-carrier-protein] reductase (NADH) (n-C16:0) (EC 1.3.1.9), encoded by WP_088472993.1 or WP_088473823.1.
- H+ + Malonyl-[acyl-carrier protein] + Palmitoyl-ACP (n-C16:0ACP) => 3-Oxooctadecanoyl-[acyl-carrier protein] + Acyl carrier protein + CO2 in the cytosol. 3-oxoacyl-[acyl-carrier-protein] synthase (n-C18:0) (EC 2.3.1.41), encoded by WP_088471532.1 or WP_088473083.1.
- 3-Oxooctadecanoyl-[acyl-carrier protein] + H+ + NADPH <=> (R)-3-Hydroxyoctadecanoyl-[acyl-carrier protein] + NADP+ in the cytosol. 3-oxoacyl-[acyl-carrier-protein] reductase (n-C18:0) (EC 1.1.1.100), encoded by WP_054590045.1 or WP_088471625.1 or WP_088471764.1 or WP_088473921.1 or WP_088473926.1.
- (R)-3-Hydroxyoctadecanoyl-[acyl-carrier protein] => H2O + Trans-octadec-2-enoyl-[acyl-carrier protein] in the cytosol. 3-hydroxyacyl-[acyl-carrier-protein] dehydratase (n-C18:0) (EC 4.2.1.61), encoded by WP_088473252.1.
- H+ + NADH + Trans-octadec-2-enoyl-[acyl-carrier protein] => NAD+ + Octadecanoyl-ACP (n-C18:0ACP) in the cytosol. Enoyl-[acyl-carrier-protein] reductase (NADH) (n-C18:0) (EC 1.3.1.9), encoded by WP_088472993.1 or WP_088473823.1.
- H+ + NADPH + Trans-octadec-2-enoyl-[acyl-carrier protein] => NADP+ + Octadecanoyl-ACP (n-C18:0ACP) in the cytosol. Enoyl-[acyl-carrier-protein] reductase (NADPH) (n-C18:0) (EC 1.3.1.10), encoded by WP_088472993.1.
- Acyl carrier protein + ATP + Tetradecanoate (n-C14:0) => AMP + Myristoyl-ACP (n-C14:0ACP) + Diphosphate in the cytosol. Acyl-[acyl-carrier-protein] synthetase (n-C14:0) (EC 6.2.1.20), encoded by WP_088471442.1.
- Acyl carrier protein + ATP + Tetradecenoate (n-C14:1) => AMP + Diphosphate + Cis-tetradec-7-enoyl-[acyl-carrier protein] (n-C14:1) in the cytosol. Acyl-[acyl-carrier-protein] synthetase  (n-C14:1) (EC 6.2.1.20), encoded by WP_088471442.1.
- H+ + Malonyl-[acyl-carrier protein] + Cis-tetradec-7-enoyl-[acyl-carrier protein] (n-C14:1) => 3-oxo-cis-palm-9-eoyl-[acyl-carrier protein] + Acyl carrier protein + CO2 in the cytosol. 3-oxoacyl-[acyl-carrier-protein] synthase (n-C16:1) (EC 2.3.1.41), encoded by WP_088471532.1 or WP_088473083.1.
- 3-oxo-cis-palm-9-eoyl-[acyl-carrier protein] + H+ + NADPH => (R)-3-hydroxy-cis-palm-9-eoyl-[acyl-carrier protein] + NADP+ in the cytosol. 3-oxoacyl-[acyl-carrier-protein] reductase (n-C16:1) (EC 1.1.1.100), encoded by WP_054590045.1 or WP_088471625.1 or WP_088471764.1 or WP_088473921.1 or WP_088473926.1.
- (R)-3-hydroxy-cis-palm-9-eoyl-[acyl-carrier protein] => H2O + Trans-3-cis-9-palmitoleoyl-[acyl-carrier protein] in the cytosol. 3-hydroxyacyl-[acyl-carrier-protein] dehydratase (n-C16:1) (EC 4.2.1.61), encoded by WP_088473252.1.
- H+ + NADH + Trans-3-cis-9-palmitoleoyl-[acyl-carrier protein] => Cis-hexadec-9-enoyl-[acyl-carrier protein] (n-C16:1) + NAD+ in the cytosol. Enoyl-[acyl-carrier-protein] reductase (NADH) (n-C16:1) (EC 1.3.1.9), encoded by WP_088472993.1 or WP_088473823.1.
- H+ + Cis-hexadec-9-enoyl-[acyl-carrier protein] (n-C16:1) + Malonyl-[acyl-carrier protein] => 3-oxo-cis-vacc-11-enoyl-[acyl-carrier protein] + Acyl carrier protein + CO2 in the cytosol. 3-oxoacyl-[acyl-carrier-protein] synthase (n-C18:1) (EC 2.3.1.179), encoded by WP_088471532.1 or WP_088473083.1.
- 3-oxo-cis-vacc-11-enoyl-[acyl-carrier protein] + H+ + NADPH => (R)-3-hydroxy-cis-vacc-11-enoyl-[acyl-carrier protein] + NADP+ in the cytosol. 3-oxoacyl-[acyl-carrier-protein] reductase (n-C18:1) (EC 1.1.1.100), encoded by WP_054590045.1 or WP_088471625.1 or WP_088471764.1 or WP_088473921.1 or WP_088473926.1.
- (R)-3-hydroxy-cis-vacc-11-enoyl-[acyl-carrier protein] => H2O + Trans-3-cis-11-vacceoyl-[acyl-carrier protein] in the cytosol. 3-hydroxyacyl-[acyl-carrier-protein] dehydratase (n-C18:1) (EC 4.2.1.61), encoded by WP_088473252.1.
- H+ + NADH + Trans-3-cis-11-vacceoyl-[acyl-carrier protein] => NAD+ + Cis-octadec-11-enoyl-[acyl-carrier protein] (n-C18:1) in the cytosol. Enoyl-[acyl-carrier-protein] reductase (NADH) (n-C18:1) (EC 1.3.1.9), encoded by WP_088472993.1 or WP_088473823.1.
- H+ + NADPH + Trans-3-cis-11-vacceoyl-[acyl-carrier protein] => NADP+ + Cis-octadec-11-enoyl-[acyl-carrier protein] (n-C18:1) in the cytosol. Enoyl-[acyl-carrier-protein] reductase (NADPH) (n-C18:1) (EC 1.3.1.10), encoded by WP_088472993.1.
- Acyl carrier protein + ATP + Hexadecanoate (n-C16:0) => AMP + Palmitoyl-ACP (n-C16:0ACP) + Diphosphate in the cytosol. Acyl-[acyl-carrier-protein] synthetase  (n-C16:0) (EC 6.2.1.20), encoded by WP_088471442.1.
- Acyl carrier protein + ATP + Hexadecenoate (n-C16:1) => AMP + Cis-hexadec-9-enoyl-[acyl-carrier protein] (n-C16:1) + Diphosphate in the cytosol. Acyl-[acyl-carrier-protein] synthetase  (n-C16:1), encoded by WP_088471442.1.
- Acyl carrier protein + ATP + Octadecenoate (n-C18:1) => AMP + Cis-octadec-11-enoyl-[acyl-carrier protein] (n-C18:1) + Diphosphate in the cytosol. Acyl-[acyl-carrier-protein] synthetase  (n-C18:1), encoded by WP_088471442.1.
- Acyl carrier protein + ATP + Octadecanoate (n-C18:0) => AMP + Octadecanoyl-ACP (n-C18:0ACP) + Diphosphate in the cytosol. Acyl-[acyl-carrier-protein] synthetase  (n-C18:0) (EC 6.2.1.20), encoded by WP_088471442.1.
- Acyl carrier protein + ATP + Dodecanoate (n-C12:0) => AMP + Dodecanoyl-ACP (n-C12:0ACP) + Diphosphate in the cytosol. Acyl-[acyl-carrier-protein] synthetase  (n-C12:0) (EC 6.2.1.), encoded by WP_088471442.1.
- Acyl carrier protein + ATP + Decanoate (n-C10:0) => AMP + Decanoyl-ACP (n-C10:0ACP) + Diphosphate in the cytosol. Acyl-[acyl-carrier-protein] synthetase  (n-C10:0) (EC 6.2.1.20), encoded by WP_088471442.1.
- Acyl carrier protein + ATP + Octanoate (n-C8:0) => AMP + Octanoyl-ACP (n-C8:0ACP) + Diphosphate in the cytosol. Acyl-[acyl-carrier-protein] synthetase  (n-C8:0) (EC 6.2.1.), encoded by WP_088471442.1.
- H+ + NADPH + Trans-3-cis-9-palmitoleoyl-[acyl-carrier protein] => Cis-hexadec-9-enoyl-[acyl-carrier protein] (n-C16:1) + NADP+ in the cytosol. Enoyl-[acyl-carrier-protein] reductase (NADPH) (n-C16:1) (EC 1.3.1.10), encoded by WP_088472993.1.
- H+ + NADPH + Trans-Hexadec-2-enoyl-[acyl-carrier protein] => NADP+ + Palmitoyl-ACP (n-C16:0ACP) in the cytosol. Enoyl-[acyl-carrier-protein] reductase (NADPH) (n-C16:0) (EC 1.3.1.10), encoded by WP_088472993.1.
- H+ + NADPH + Trans-Tetradec-2-enoyl-[acyl-carrier protein] => Myristoyl-ACP (n-C14:0ACP) + NADP+ in the cytosol. Enoyl-[acyl-carrier-protein] reductase (NADPH) (n-C14:0) (EC 2.3.1.86), encoded by WP_088472993.1.
- H+ + NADPH + Trans-Dodec-2-enoyl-[acyl-carrier protein] => Dodecanoyl-ACP (n-C12:0ACP) + NADP+ in the cytosol. Enoyl-[acyl-carrier-protein] reductase (NADPH) (n-C12:0) (EC 2.3.1.86), encoded by WP_088472993.1.
- H+ + NADPH + Trans-Dec-2-enoyl-[acyl-carrier protein] => Decanoyl-ACP (n-C10:0ACP) + NADP+ in the cytosol. Enoyl-[acyl-carrier-protein] reductase (NADPH) (n-C10:0) (EC 2.3.1.86), encoded by WP_088472993.1.
- Trans-Dec-2-enoyl-[acyl-carrier protein] <=> Cis-dec-3-enoyl-[acyl-carrier protein] (n-C10:1) in the cytosol. Trans-2-decenoyl-ACP isomerase, encoded by WP_088473252.1.
- Cis-dec-3-enoyl-[acyl-carrier protein] (n-C10:1) + H+ + Malonyl-[acyl-carrier protein] => 3-oxo-cis-dodec-5-enoyl-[acyl-carrier protein] + Acyl carrier protein + CO2 in the cytosol. 3-oxoacyl-[acyl-carrier-protein] synthase (n-C12:1) (EC 2.3.1.41), encoded by WP_088471532.1 or WP_088473083.1.
- 3-oxo-cis-dodec-5-enoyl-[acyl-carrier protein] + H+ + NADPH => (R)-3-hydroxy-cis-dodec-5-enoyl-[acyl-carrier protein] + NADP+ in the cytosol. 3-oxoacyl-[acyl-carrier-protein] reductase (n-C12:1) (EC 1.1.1.100), encoded by WP_054590045.1 or WP_088471625.1 or WP_088471764.1 or WP_088473921.1 or WP_088473926.1.
- (R)-3-hydroxy-cis-dodec-5-enoyl-[acyl-carrier protein] => H2O + Trans-3-cis-5-dodecenoyl-[acyl-carrier protein] in the cytosol. 3-hydroxyacyl-[acyl-carrier-protein] dehydratase (n-C12:1) (EC 4.2.1.61), encoded by WP_088473252.1.
- H+ + NADH + Trans-3-cis-5-dodecenoyl-[acyl-carrier protein] => Cis-dodec-5-enoyl-[acyl-carrier protein] (n-C12:1) + NAD+ in the cytosol. Enoyl-[acyl-carrier-protein] reductase (NADH) (n-C12:1) (EC 1.3.1.9), encoded by WP_088472993.1 or WP_088473823.1.
- Cis-dodec-5-enoyl-[acyl-carrier protein] (n-C12:1) + H+ + Malonyl-[acyl-carrier protein] => 3-oxo-cis-myristol-7-eoyl-[acyl-carrier protein] + Acyl carrier protein + CO2 in the cytosol. 3-oxoacyl-[acyl-carrier-protein] synthase (n-C14:1) (EC 2.3.1.41), encoded by WP_088471532.1 or WP_088473083.1.
- 3-oxo-cis-myristol-7-eoyl-[acyl-carrier protein] + H+ + NADPH => (R)-3-hydroxy-cis-myristol-7-eoyl-[acyl-carrier protein] + NADP+ in the cytosol. 3-oxoacyl-[acyl-carrier-protein] reductase (n-C14:1) (EC 1.1.1.100), encoded by WP_054590045.1 or WP_088471625.1 or WP_088471764.1 or WP_088473921.1 or WP_088473926.1.
- (R)-3-hydroxy-cis-myristol-7-eoyl-[acyl-carrier protein] => H2O + Trans-3-cis-7-myristoleoyl-[acyl-carrier protein] in the cytosol. 3-hydroxyacyl-[acyl-carrier-protein] dehydratase (n-C14:1) (EC 4.2.1.61), encoded by WP_088473252.1.
- H+ + NADH + Trans-3-cis-7-myristoleoyl-[acyl-carrier protein] => NAD+ + Cis-tetradec-7-enoyl-[acyl-carrier protein] (n-C14:1) in the cytosol. Enoyl-[acyl-carrier-protein] reductase (NADH) (n-C14:1) (EC 1.3.1.9), encoded by WP_088472993.1 or WP_088473823.1.
- H+ + NADPH + Trans-3-cis-7-myristoleoyl-[acyl-carrier protein] => NADP+ + Cis-tetradec-7-enoyl-[acyl-carrier protein] (n-C14:1) in the cytosol. Enoyl-[acyl-carrier-protein] reductase (NADPH) (n-C14:1) (EC 1.3.1.10), encoded by WP_088472993.1.
- H+ + NADPH + Trans-3-cis-5-dodecenoyl-[acyl-carrier protein] => Cis-dodec-5-enoyl-[acyl-carrier protein] (n-C12:1) + NADP+ in the cytosol. Enoyl-[acyl-carrier-protein] reductase (NADPH) (n-C12:1) (EC 1.3.1.10), encoded by WP_088472993.1.
- H+ + NADPH + Trans-Oct-2-enoyl-[acyl-carrier protein] => NADP+ + Octanoyl-ACP (n-C8:0ACP) in the cytosol. Enoyl-[acyl-carrier-protein] reductase (NADPH) (n-C8:0) (EC 2.3.1.86), encoded by WP_088472993.1.
- H+ + NADPH + Trans-Hex-2-enoyl-[acyl-carrier protein] => Hexanoyl-ACP (n-C6:0ACP) + NADP+ in the cytosol. Enoyl-[acyl-carrier-protein] reductase (NADPH) (n-C6:0) (EC 2.3.1.86), encoded by WP_088472993.1.
- But-2-enoyl-[acyl-carrier protein] + H+ + NADPH => Butyryl-ACP (n-C4:0ACP) + NADP+ in the cytosol. Enoyl-[acyl-carrier-protein] reductase (NADPH) (n-C4:0) (EC 2.3.1.86), encoded by WP_088472993.1.
- 2 D-Alanine + ATP <=> ADP + D-Alanyl-D-alanine + H+ + Phosphate in the cytosol. D-alanine-D-alanine ligase (reversible) (EC 6.3.2.4), encoded by WP_088471607.1.
- D-Alanyl-D-alanine + ATP + UDP-N-acetylmuramoyl-L-alanyl-D-gamma-glutamyl-meso-2,6-diaminopimelate => ADP + H+ + Phosphate + UDP-N-acetylmuramoyl-L-alanyl-D-glutamyl-meso-2,6-diaminopimeloyl-D-alanyl-D-alanine in the cytosol. UDP-N-acetylmuramoyl-L-alanyl-D-glutamyl-meso-2,6-diaminopimeloyl-D-alanyl-D-alanine synthetase (EC 6.3.2.10), encoded by WP_088471614.1.
- Undecaprenyl phosphate + UDP-N-acetylmuramoyl-L-alanyl-D-glutamyl-meso-2,6-diaminopimeloyl-D-alanyl-D-alanine => Undecaprenyl-diphospho-N-acetylmuramoyl-L-alanyl-D-glutamyl-meso-2,6-diaminopimeloyl-D-alanyl-D-alanine + UMP in the cytosol. Phospho-N-acetylmuramoyl-pentapeptide-transferase (meso-2,6-diaminopimelate) (EC 2.7.8.13), encoded by WP_088471613.1.
- UDP-N-acetyl-D-glucosamine + Undecaprenyl-diphospho-N-acetylmuramoyl-L-alanyl-D-glutamyl-meso-2,6-diaminopimeloyl-D-alanyl-D-alanine => H+ + Undecaprenyl-diphospho-N-acetylmuramoyl-(N-acetylglucosamine)-L-ala-D-glu-meso-2,6-diaminopimeloyl-D-ala-D-ala + UDP in the cytosol. UDP-N-acetylglucosamine-N-acetylmuramyl-(pentapeptide)pyrophosphoryl-undecaprenol N-acetylglucosamine transferase (EC 2.4.1.227), encoded by WP_088471610.1.
- Ethanolamine => Acetaldehyde + Ammonium in the cytosol. Ethanolamine ammonia-lyase (EC 4.3.1.7), no gene assigned.
- ATP [cytosol] + CoA [cytosol] + Decanoate (n-C10:0) [periplasm] + H+ [periplasm] => AMP [cytosol] + Decanoyl-CoA (n-C10:0CoA) [cytosol] + H+ [cytosol] + Diphosphate [cytosol]. Fatty-acid-CoA ligase (decanoate transport via vectoral Co-A coupling), encoded by WP_088470988.1 or WP_088471594.1 or WP_088471711.1 or WP_088472204.1 or WP_088472336.1 or WP_088473895.1.
- Decanoyl-CoA (n-C10:0CoA) + H2O => CoA + Decanoate (n-C10:0) + H+ in the cytosol. Fatty-acid-CoA thioesterase (decanoate) (EC 3.1.2.2), encoded by WP_088471584.1.
- ATP [cytosol] + CoA [cytosol] + Dodecanoate (n-C12:0) [periplasm] + H+ [periplasm] => AMP [cytosol] + Dodecanoyl-CoA (n-C12:0CoA) [cytosol] + H+ [cytosol] + Diphosphate [cytosol]. Fatty-acid-CoA ligase (dodecanoate transport via vectoral Co-A coupling), encoded by WP_088470988.1 or WP_088471594.1 or WP_088471711.1 or WP_088472204.1 or WP_088472336.1 or WP_088473895.1.
- Dodecanoyl-CoA (n-C12:0CoA) + H2O => CoA + Dodecanoate (n-C12:0) + H+ in the cytosol. Fatty-acid-CoA thioesterase (dodecanoate) (EC 3.1.2.2), encoded by WP_088471584.1.
- ATP [cytosol] + CoA [cytosol] + H+ [periplasm] + Tetradecanoate (n-C14:0) [periplasm] => AMP [cytosol] + H+ [cytosol] + Diphosphate [cytosol] + Tetradecanoyl-CoA (n-C14:0CoA) [cytosol]. Fatty-acid-CoA ligase (tetradecanoate transport via vectoral Co-A coupling), encoded by WP_088470988.1 or WP_088471594.1 or WP_088471711.1 or WP_088472204.1 or WP_088472336.1 or WP_088473895.1.
- H2O + Tetradecanoyl-CoA (n-C14:0CoA) => CoA + H+ + Tetradecanoate (n-C14:0) in the cytosol. Fatty-acid-CoA thioesterase (tetradecanoate) (EC 3.1.2.2), encoded by WP_088471584.1 or WP_088473758.1.
- ATP [cytosol] + CoA [cytosol] + H+ [periplasm] + Tetradecenoate (n-C14:1) [periplasm] => AMP [cytosol] + H+ [cytosol] + Diphosphate [cytosol] + Tetradecenoyl-CoA (n-C14:1CoA) [cytosol]. Fatty-acid-CoA ligase (tetradecenoate transport via vectoral Co-A coupling), encoded by WP_088470988.1 or WP_088471594.1 or WP_088472336.1 or WP_088473895.1.
- H2O + Tetradecenoyl-CoA (n-C14:1CoA) => CoA + H+ + Tetradecenoate (n-C14:1) in the cytosol. Fatty-acid-CoA thioesterase (tetradecenoate), encoded by WP_088471584.1.
- ATP [cytosol] + CoA [cytosol] + H+ [periplasm] + Hexadecanoate (n-C16:0) [periplasm] => AMP [cytosol] + H+ [cytosol] + Palmitoyl-CoA (n-C16:0CoA) [cytosol] + Diphosphate [cytosol]. Fatty-acid-CoA ligase (hexadecanoate transport via vectoral Co-A coupling), encoded by WP_088470988.1 or WP_088471594.1 or WP_088471711.1 or WP_088472204.1 or WP_088472336.1 or WP_088473895.1.
- H2O + Palmitoyl-CoA (n-C16:0CoA) => CoA + H+ + Hexadecanoate (n-C16:0) in the cytosol. Fatty-acid-CoA thioesterase (hexadecanoate) (EC 3.1.2.22), encoded by WP_088471584.1 or WP_088473758.1.
- ATP [cytosol] + CoA [cytosol] + H+ [periplasm] + Hexadecenoate (n-C16:1) [periplasm] => AMP [cytosol] + H+ [cytosol] + Hexadecenoyl-CoA (n-C16:1CoA) [cytosol] + Diphosphate [cytosol]. Fatty-acid-CoA ligase (hexadecenoate transport via vectoral Co-A coupling), encoded by WP_088470988.1 or WP_088471594.1 or WP_088472336.1 or WP_088473895.1.
- H2O + Hexadecenoyl-CoA (n-C16:1CoA) => CoA + H+ + Hexadecenoate (n-C16:1) in the cytosol. Fatty-acid-CoA thioesterase (hexadecenoate), encoded by WP_088471584.1 or WP_088473758.1.
- ATP [cytosol] + CoA [cytosol] + H+ [periplasm] + Octadecanoate (n-C18:0) [periplasm] => AMP [cytosol] + H+ [cytosol] + Diphosphate [cytosol] + Stearoyl-CoA (n-C18:0CoA) [cytosol]. Fatty-acid-CoA ligase (octadecanoate transport via vectoral Co-A coupling), encoded by WP_088470988.1 or WP_088471594.1 or WP_088472336.1 or WP_088473895.1.
- H2O + Stearoyl-CoA (n-C18:0CoA) => CoA + H+ + Octadecanoate (n-C18:0) in the cytosol. Fatty-acid-CoA thioesterase (octadecanoate) (EC 3.1.2.2), encoded by WP_088471584.1.
- ATP [cytosol] + CoA [cytosol] + H+ [periplasm] + Octadecenoate (n-C18:1) [periplasm] => AMP [cytosol] + H+ [cytosol] + Octadecenoyl-CoA (n-C18:1CoA) [cytosol] + Diphosphate [cytosol]. Fatty-acid-CoA ligase (octadecenoate transport via vectoral Co-A coupling), encoded by WP_088470988.1 or WP_088471594.1 or WP_088472336.1 or WP_088473895.1.
- H2O + Octadecenoyl-CoA (n-C18:1CoA) => CoA + H+ + Octadecenoate (n-C18:1) in the cytosol. Fatty-acid-CoA thioesterase (octadecenoate), encoded by WP_088471584.1.
- ATP [cytosol] + CoA [cytosol] + H+ [periplasm] + Hexanoate (n-C6:0) [periplasm] => AMP [cytosol] + H+ [cytosol] + Hexanoyl-CoA (n-C6:0CoA) [cytosol] + Diphosphate [cytosol]. Fatty-acid-CoA ligase (hexanoate transport via vectoral Co-A coupling), encoded by WP_088470988.1 or WP_088471594.1 or WP_088471711.1 or WP_088472204.1 or WP_088472336.1 or WP_088473895.1.
- H2O + Hexanoyl-CoA (n-C6:0CoA) => CoA + H+ + Hexanoate (n-C6:0) in the cytosol. Fatty-acid-CoA thioesterase (hexanoate), encoded by WP_088471584.1.
- ATP [cytosol] + CoA [cytosol] + H+ [periplasm] + Octanoate (n-C8:0) [periplasm] => AMP [cytosol] + H+ [cytosol] + Octanoyl-CoA (n-C8:0CoA) [cytosol] + Diphosphate [cytosol]. Fatty-acid-CoA ligase (octanoate transport via vectoral Co-A coupling), encoded by WP_088470988.1 or WP_088471594.1 or WP_088471711.1 or WP_088472204.1 or WP_088472336.1 or WP_088473895.1.
- H2O + Octanoyl-CoA (n-C8:0CoA) => CoA + H+ + Octanoate (n-C8:0) in the cytosol. Fatty-acid-CoA thioesterase (octanoate), encoded by WP_088471584.1.
- Acetyl-CoA + D-Glucosamine 1-phosphate => N-Acetyl-D-glucosamine 1-phosphate + CoA + H+ in the cytosol. Glucosamine-1-phosphate N-acetyltransferase (EC 2.3.1.157), encoded by WP_088471383.1.
- N-Acetyl-D-glucosamine 1-phosphate + H+ + UTP => Diphosphate + UDP-N-acetyl-D-glucosamine in the cytosol. UDP-N-acetylglucosamine diphosphorylase (EC 2.7.7.23), encoded by WP_088471383.1.
- Phosphoenolpyruvate + UDP-N-acetyl-D-glucosamine => Phosphate + UDP-N-acetyl-3-O-(1-carboxyvinyl)-D-glucosamine in the cytosol. UDP-N-acetylglucosamine 1-carboxyvinyltransferase (EC 2.5.1.7), encoded by WP_088474441.1.
- H+ + NADPH + UDP-N-acetyl-3-O-(1-carboxyvinyl)-D-glucosamine => NADP+ + UDP-N-acetylmuramate in the cytosol. UDP-N-acetylenolpyruvoylglucosamine reductase (EC 1.3.1.98), encoded by WP_088471608.1.
- L-Alanine + ATP + UDP-N-acetylmuramate => ADP + H+ + Phosphate + UDP-N-acetylmuramoyl-L-alanine in the cytosol. UDP-N-acetylmuramoyl-L-alanine synthetase (EC 6.3.2.8), encoded by WP_088471609.1.
- ATP + D-Glutamate + UDP-N-acetylmuramoyl-L-alanine => ADP + H+ + Phosphate + UDP-N-acetylmuramoyl-L-alanyl-D-glutamate in the cytosol. UDP-N-acetylmuramoyl-L-alanyl-D-glutamate synthetase (EC 6.3.2.9), encoded by WP_088471612.1.
- Meso-2,6-Diaminoheptanedioate + ATP + UDP-N-acetylmuramoyl-L-alanyl-D-glutamate => ADP + H+ + Phosphate + UDP-N-acetylmuramoyl-L-alanyl-D-gamma-glutamyl-meso-2,6-diaminopimelate in the cytosol. UDP-N-acetylmuramoyl-L-alanyl-D-glutamyl-meso-2,6-diaminopimelate synthetase (EC 6.3.2.13), encoded by WP_088471615.1.
- D-Glucose 1-phosphate + H+ + UTP => Diphosphate + UDPglucose in the cytosol. UTP-glucose-1-phosphate uridylyltransferase (irreversible) (EC 2.7.7.9), encoded by WP_088472526.1.
- H2O + 2 NAD+ + UDPglucose => 3 H+ + 2 NADH + UDP-D-glucuronate in the cytosol. UDPglucose 6-dehydrogenase (EC 1.1.1.22), encoded by WP_088471399.1.
- D-Fructose 6-phosphate + L-Glutamine => D-Glucosamine 6-phosphate + L-Glutamate in the cytosol. Glutamine-fructose-6-phosphate transaminase (EC 2.6.1.16), encoded by WP_088470797.1.
- D-Glucosamine 1-phosphate <=> D-Glucosamine 6-phosphate in the cytosol. Phosphoglucosamine mutase (EC 5.4.2.10), encoded by WP_088470827.1.
- D-Glutamate <=> L-Glutamate in the cytosol. Glutamate racemase (EC 5.1.1.3), encoded by WP_088471431.1.
- H2O + Two disacharide linked murein units, pentapeptide crosslinked tetrapeptide (A2pm->D-ala) (middle of chain) => D-Alanine + Two disacharide linked murein units, tetrapeptide corsslinked tetrapeptide (A2pm->D-ala) (middle of chain) in the extracellular space. Murein D,D-carboxypeptidase (murein5px4p) (periplasm) (EC 3.4.16.4), encoded by WP_088471363.1.
- H2O + Three disacharide linked murein units (pentapeptide crosslinked tetrapeptide (A2pm->D-ala) tetrapeptide corsslinked tetrapeptide (A2pm->D-ala)) (middle of chain) => D-Alanine + Three disacharide linked murein units (tetrapeptide crosslinked tetrapeptide (A2pm->D-ala) & tetrapeptide corsslinked tetrapeptide (A2pm->D-ala)) (middle of chain) in the extracellular space. Murein D,D-carboxypeptidase (murein5px4px4p) (periplasm) (EC 3.4.16.4), encoded by WP_088471363.1.
- H2O + Two linked disacharide pentapeptide murein units (uncrosslinked, middle of chain) => D-Alanine + Two linked disacharide pentapeptide and tetrapeptide murein units (uncrosslinked, middle of chain) in the extracellular space. Murein D,D-carboxypeptidase (murein5p5p) (periplasm) (EC 3.4.16.4), encoded by WP_088471363.1.
- H2O + Two linked disacharide pentapeptide and tetrapeptide murein units (uncrosslinked, middle of chain) => D-Alanine + Two linked disacharide tetrapeptide murein units (uncrosslinked, middle of chain) in the extracellular space. Murein D,D-carboxypeptidase (murein5p4p) (periplasm) (EC 3.4.16.4), encoded by WP_088471363.1.
- H2O + Two linked disacharide pentapeptide and tripeptide murein units (uncrosslinked, middle of chain) => D-Alanine + Two linked disacharide tetrapeptide and tripeptide murein units (uncrosslinked, middle of chain) in the extracellular space. Murein D,D-carboxypeptidase (murein5p3p) (periplasm) (EC 3.4.16.4), encoded by WP_088471363.1.
- H2O + 1D-myo-Inositol 1-phosphate => Myo-Inositol + Phosphate in the cytosol. Myo-inositol 1-phosphatase (EC 3.1.3.25), encoded by WP_088470735.1 or WP_088472777.1 or WP_088473671.1.
- H2O + Undecaprenyl diphosphate => H+ + Phosphate + Undecaprenyl phosphate in the cytosol. Undecaprenyl-diphosphatase, encoded by WP_088474174.1.
- GDP-D-mannose + H2O => GMP + 2 H+ + D-Mannose 1-phosphate in the cytosol. GDP-mannose phyrophosphatase (EC 3.6.1.21), no gene assigned.
- GDP + H+ + D-Mannose 1-phosphate => GDP-D-mannose + Phosphate in the cytosol. Mannose-1-phosphate guanylyltransferase (GDP) (EC 2.7.7.22), encoded by WP_088470841.1 or WP_088472959.1.

Genes: WP_088473252.1, WP_054590045.1, WP_088471625.1, WP_088471764.1, WP_088473921.1, WP_088473926.1, WP_088471532.1, WP_088473083.1, WP_088471442.1, WP_088471607.1, WP_088472993.1, WP_088473823.1, WP_088471584.1, WP_088473758.1, WP_088470988.1, WP_088471594.1, WP_088471711.1, WP_088472204.1, WP_088472336.1, WP_088473895.1, WP_088471383.1, WP_088472526.1, WP_088470797.1, WP_088471431.1, WP_088470841.1, WP_088472959.1, WP_088471363.1, WP_088470735.1, WP_088472777.1, WP_088473671.1, WP_088471613.1, WP_088470827.1, WP_088471615.1, WP_088474441.1, WP_088471610.1, WP_088471612.1, WP_088471609.1, WP_088471608.1, WP_088474174.1, WP_088471399.1, WP_088471614.1

Subsystem: Cell Envelope Biosynthesis